A KEGG organism pathway
Organism: Apostichopus japonicus (Japanese sea cucumber) (Eukaryotes > Animals > other Deuterostomes > Echinoderms)
Derived from the reference map by orthology, which does not show that the pathway is active here.
Only part of this genome's gene assignments is listed here.

Reaction sequence 1
1. Uracil <=> 5,6-Dihydrouracil. 5,6-Dihydrouracil + NADP+ <=> Uracil + NADPH + H+ (R00978, EC 1.3.1.2). Catalysed by dihydropyrimidine dehydrogenase (NADP+): 139976002.
2. 5,6-Dihydrouracil <=> 3-Ureidopropionate. 5,6-Dihydrouracil + H2O <=> 3-Ureidopropionate (R02269, EC 3.5.2.2). Catalysed by dihydropyrimidinase: 139982058.
3. 3-Ureidopropionate => beta-Alanine. 3-Ureidopropionate + H2O <=> beta-Alanine + CO2 + Ammonia (R00905, EC 3.5.1.6). Catalysed by beta-ureidopropionase: 139980512.
4. New starting compound: Thymine <=> (R)-5,6-Dihydrothymine. (R)-5,6-Dihydrothymine + NADP+ <=> Thymine + NADPH + H+ (R01415, EC 1.3.1.2). Catalysed by dihydropyrimidine dehydrogenase (NADP+): 139976002.
5. (R)-5,6-Dihydrothymine <=> (R)-3-Ureidoisobutyrate. (R)-5,6-Dihydrothymine + H2O <=> (R)-3-Ureidoisobutyrate (R03055, EC 3.5.2.2). Catalysed by dihydropyrimidinase: 139982058.
6. (R)-3-Ureidoisobutyrate => (R)-3-Amino-2-methylpropanoate. (R)-3-Ureidoisobutyrate + H2O <=> (R)-3-Amino-2-methylpropanoate + CO2 + Ammonia (R04666, EC 3.5.1.6). Catalysed by beta-ureidopropionase: 139980512.

Reaction sequence 2
1. UDP => dUDP. dUDP + Thioredoxin disulfide + H2O <=> Thioredoxin + UDP (R02018, EC 1.17.4.1). Catalysed by ribonucleoside-diphosphate reductase subunit M1: 139979555; ribonucleoside-diphosphate reductase subunit M2: 139974413, 139981636.
2. dUDP <=> dUTP. ATP + dUDP <=> ADP + dUTP (R02331, EC 2.7.4.6). Catalysed by nucleoside-diphosphate kinase: 139973055, 139975464, 139980233; adenylate/nucleoside-diphosphate kinase: 139962557.
3. dUTP => dUMP. dUTP + H2O <=> dUMP + Diphosphate (R02100, EC 3.6.1.23). Catalysed by dUTP diphosphatase: 139966260.
4. dUMP => dTMP. dUMP + 5,10-Methylenetetrahydrofolate <=> Dihydrofolate + dTMP (R02101, EC 2.1.1.45). Catalysed by thymidylate synthase: 139969740.
5. dTMP => dTDP. ATP + dTMP <=> ADP + dTDP (R02094, EC 2.7.4.9). Catalysed by dTMP kinase: 139974906.
6. dTDP <=> dTTP. ATP + dTDP <=> ADP + dTTP (R02093, EC 2.7.4.6). Catalysed by nucleoside-diphosphate kinase: 139973055, 139975464, 139980233; adenylate/nucleoside-diphosphate kinase: 139962557.

Reaction sequence 3
1. UMP <=> UDP. ATP + UMP <=> ADP + UDP (R00158, EC 2.7.4.14). Catalysed by UMP-CMP kinase: 139977291.
2. UDP <=> UTP. ATP + UDP <=> ADP + UTP (R00156, EC 2.7.4.6). Catalysed by nucleoside-diphosphate kinase: 139973055, 139975464, 139980233; adenylate/nucleoside-diphosphate kinase: 139962557.
3. UTP => CTP. ATP + UTP + Ammonia <=> ADP + Orthophosphate + CTP (R00571, EC 6.3.4.2). Catalysed by CTP synthase: 139962665. Alternatively: ATP + UTP + L-Glutamine + H2O <=> ADP + Orthophosphate + CTP + L-Glutamate (R00573, EC 6.3.4.2). Catalysed by CTP synthase: 139962665.
4. CTP <=> CDP. ATP + CDP <=> ADP + CTP (R00570, EC 2.7.4.6). Catalysed by nucleoside-diphosphate kinase: 139973055, 139975464, 139980233; adenylate/nucleoside-diphosphate kinase: 139962557.

Reaction sequence 4
1. ADP => dADP. dADP + Thioredoxin disulfide + H2O <=> Thioredoxin + ADP (R02017, EC 1.17.4.1). Catalysed by ribonucleoside-diphosphate reductase subunit M1: 139979555; ribonucleoside-diphosphate reductase subunit M2: 139974413, 139981636.
2. dADP => dATP. ATP + dADP <=> ADP + dATP (R01137, EC 2.7.4.6). Catalysed by nucleoside-diphosphate kinase: 139973055, 139975464, 139980233; adenylate/nucleoside-diphosphate kinase: 139962557.
3. New starting compound: GDP => dGDP. dGDP + Thioredoxin disulfide + H2O <=> GDP + Thioredoxin (R02019, EC 1.17.4.1). Catalysed by ribonucleoside-diphosphate reductase subunit M1: 139979555; ribonucleoside-diphosphate reductase subunit M2: 139974413, 139981636.
4. dGDP => dGTP. ATP + dGDP <=> ADP + dGTP (R01857, EC 2.7.4.6). Catalysed by nucleoside-diphosphate kinase: 139973055, 139975464, 139980233; adenylate/nucleoside-diphosphate kinase: 139962557.
5. New starting compound: CDP => dCDP. dCDP + Thioredoxin disulfide + H2O <=> Thioredoxin + CDP (R02024, EC 1.17.4.1). Catalysed by ribonucleoside-diphosphate reductase subunit M1: 139979555; ribonucleoside-diphosphate reductase subunit M2: 139974413, 139981636.
6. dCDP <=> dCTP. ATP + dCDP <=> ADP + dCTP (R02326, EC 2.7.4.6). Catalysed by nucleoside-diphosphate kinase: 139973055, 139975464, 139980233; adenylate/nucleoside-diphosphate kinase: 139962557.
7. New starting compound: UDP => dUDP. Reaction R02018 (139979555, 139974413, 139981636), as in step 1 of reaction sequence 2.
8. dUDP <=> dUTP. Reaction R02331 (139973055, 139975464, 139980233, 139962557), as in step 2 of reaction sequence 2.

Reaction sequence 5
1. L-Glutamine => Carbamoyl phosphate. 2 ATP + L-Glutamine + HCO3- + H2O <=> 2 ADP + Orthophosphate + L-Glutamate + Carbamoyl phosphate (R00575, EC 6.3.5.5). Catalysed by carbamoyl-phosphate synthase / aspartate carbamoyltransferase / dihydroorotase: 139973207.
2. Carbamoyl phosphate => N-Carbamoyl-L-aspartate. Carbamoyl phosphate + L-Aspartate <=> Orthophosphate + N-Carbamoyl-L-aspartate (R01397, EC 2.1.3.2). Catalysed by carbamoyl-phosphate synthase / aspartate carbamoyltransferase / dihydroorotase: 139973207.
3. N-Carbamoyl-L-aspartate <=> (S)-Dihydroorotate. (S)-Dihydroorotate + H2O <=> N-Carbamoyl-L-aspartate (R01993, EC 3.5.2.3). Catalysed by carbamoyl-phosphate synthase / aspartate carbamoyltransferase / dihydroorotase: 139973207.
4. (S)-Dihydroorotate <=> Orotate. (S)-Dihydroorotate + Quinone <=> Orotate + Hydroquinone (R01868, EC 1.3.5.2). Catalysed by dihydroorotate dehydrogenase: 139962128.
5. Orotate + 5-Phospho-alpha-D-ribose 1-diphosphate <=> Orotidine 5'-phosphate. Orotidine 5'-phosphate + Diphosphate <=> Orotate + 5-Phospho-alpha-D-ribose 1-diphosphate (R01870, EC 2.4.2.10). Catalysed by uridine monophosphate synthetase: 139969805.
6. Orotidine 5'-phosphate => UMP. Orotidine 5'-phosphate <=> UMP + CO2 (R00965, EC 4.1.1.23). Catalysed by uridine monophosphate synthetase: 139969805.

Further reactions
UMP => Uridine. UMP + H2O <=> Uridine + Orthophosphate (R00963, EC 3.1.3.5). Catalysed by 5'-nucleotidase: 139967422; 5'-nucleotidase: 139962869, 139965515, 139969427, 139969639, 139969654, 139969836, 139969838, 139969888, 139969899, 139969931, 139970170.
Uridine => UMP. ATP + Uridine <=> ADP + UMP (R00964, EC 2.7.1.48). Catalysed by uridine kinase: 139963683, 139974033.
Uracil <=> Pseudouridine 5'-phosphate. Uracil + D-Ribose 5-phosphate <=> Pseudouridine 5'-phosphate + H2O (R01055, EC 4.2.1.70). Catalysed by pseudouridylate synthase / pseudouridine kinase: 139984934.
Uridine => UMP. UTP + Uridine <=> UDP + UMP (R00967). Catalysed by uridine kinase: 139963683, 139974033.
Uridine => UMP. GTP + Uridine <=> GDP + UMP (R00968, EC 2.7.1.48). Catalysed by uridine kinase: 139963683, 139974033.
Uridine => UMP. ITP + Uridine <=> IDP + UMP (R00970). Catalysed by uridine kinase: 139963683, 139974033.
Uridine <=> Uracil. Uridine + Orthophosphate <=> Uracil + alpha-D-Ribose 1-phosphate (R01876, EC 2.4.2.3). Catalysed by uridine phosphorylase: 139966671.
Uridine => UMP. dGTP + Uridine <=> dGDP + UMP (R01880). Catalysed by uridine kinase: 139963683, 139974033.
Uridine => UMP. dTTP + Uridine <=> dTDP + UMP (R02097). Catalysed by uridine kinase: 139963683, 139974033.
Uridine => UMP. dCTP + Uridine <=> dCDP + UMP (R02327). Catalysed by uridine kinase: 139963683, 139974033.
Uridine => UMP. dUTP + Uridine <=> dUDP + UMP (R02332). Catalysed by uridine kinase: 139963683, 139974033.
UDP => UMP. UDP + H2O <=> UMP + Orthophosphate (R00155, EC 3.6.1.6). Catalysed by ectonucleoside triphosphate diphosphohydrolase 5/6: 139971846; soluble calcium-activated nucleotidase 1: 139959568; ectonucleoside triphosphate diphosphohydrolase 4: 139968035.
dUMP => dUDP. ATP + dUMP <=> ADP + dUDP (R02098, EC 2.7.4.9). Catalysed by dTMP kinase: 139974906.
dUMP => Deoxyuridine. dUMP + H2O <=> Deoxyuridine + Orthophosphate (R02102, EC 3.1.3.5, 3.1.3.89). Catalysed by 5'-nucleotidase: 139967422; 5'-deoxynucleotidase: 139984650; 5'-nucleotidase: 139962869, 139965515, 139969427, 139969639, 139969654, 139969836, 139969838, 139969888, 139969899, 139969931, 139970170.
Deoxyuridine => dUMP. ATP + Deoxyuridine <=> ADP + dUMP (R02099, EC 2.7.1.21). Catalysed by thymidine kinase: 139959664, 139959665, 139965725.
Deoxyuridine <=> Uracil. Deoxyuridine + Orthophosphate <=> Uracil + 2-Deoxy-D-ribose 1-phosphate (R02484, EC 2.4.2.3, 2.4.2.4). Catalysed by uridine phosphorylase: 139966671; thymidine phosphorylase: 139966426.
dTMP => Thymidine. dTMP + H2O <=> Thymidine + Orthophosphate (R01569, EC 3.1.3.5, 3.1.3.89). Catalysed by 5'-nucleotidase: 139967422; 5'-deoxynucleotidase: 139984650; 5'-nucleotidase: 139962869, 139965515, 139969427, 139969639, 139969654, 139969836, 139969838, 139969888, 139969899, 139969931, 139970170.
Thymidine => dTMP. ATP + Thymidine <=> ADP + dTMP (R01567, EC 2.7.1.21). Catalysed by thymidine kinase: 139959664, 139959665, 139965725.
Thymidine <=> Thymine + 2-Deoxy-D-ribose 1-phosphate. Thymidine + Orthophosphate <=> Thymine + 2-Deoxy-D-ribose 1-phosphate (R01570, EC 2.4.2.4). Catalysed by thymidine phosphorylase: 139966426.
dTTP => dTMP. dTTP + H2O <=> dTMP + Diphosphate (R11323, EC 3.6.1.9). Catalysed by ectonucleotide pyrophosphatase/phosphodiesterase family member 1/3: 139974207, 139974411.
UTP => UMP. UTP + H2O <=> UMP + Diphosphate (R00662, EC 3.6.1.9). Catalysed by ectonucleotide pyrophosphatase/phosphodiesterase family member 1/3: 139974207, 139974411.
CTP => CMP. CTP + H2O <=> CMP + Diphosphate (R00515, EC 3.6.1.9). Catalysed by ectonucleotide pyrophosphatase/phosphodiesterase family member 1/3: 139974207, 139974411.
Cytidine => CMP. ATP + Cytidine <=> ADP + CMP (R00513, EC 2.7.1.48). Catalysed by uridine kinase: 139963683, 139974033.
CMP => Cytidine. CMP + H2O <=> Cytidine + Orthophosphate (R00511, EC 3.1.3.5, 3.1.3.91). Catalysed by 5'-nucleotidase: 139967422; 5'-nucleotidase: 139962869, 139965515, 139969427, 139969639, 139969654, 139969836, 139969838, 139969888, 139969899, 139969931, 139970170; 7-methylguanosine nucleotidase: 139964857.
Cytidine => CMP. UTP + Cytidine <=> UDP + CMP (R00516). Catalysed by uridine kinase: 139963683, 139974033.
CMP <=> CDP. ATP + CMP <=> ADP + CDP (R00512, EC 2.7.4.14). Catalysed by UMP-CMP kinase: 139977291.
dCTP => dCMP. dCTP + H2O <=> dCMP + Diphosphate (R01668, EC 3.6.1.12). Catalysed by dCTP diphosphatase: 139981606.
dCMP => dUMP. dCMP + H2O <=> dUMP + Ammonia (R01663, EC 3.5.4.12). Catalysed by dCMP deaminase: 139979879.
dCMP => Deoxycytidine. dCMP + H2O <=> Deoxycytidine + Orthophosphate (R01664, EC 3.1.3.5, 3.1.3.89). Catalysed by 5'-nucleotidase: 139967422; 5'-deoxynucleotidase: 139984650; 5'-nucleotidase: 139962869, 139965515, 139969427, 139969639, 139969654, 139969836, 139969838, 139969888, 139969899, 139969931, 139970170.
dCMP <=> dCDP. ATP + dCMP <=> ADP + dCDP (R01665, EC 2.7.4.14). Catalysed by UMP-CMP kinase: 139977291.
2'-Deoxy-5-hydroxymethylcytidine-5'-diphosphate => 2'-Deoxy-5-hydroxymethylcytidine-5'-triphosphate. 2'-Deoxy-5-hydroxymethylcytidine-5'-diphosphate + ATP <=> 2'-Deoxy-5-hydroxymethylcytidine-5'-triphosphate + ADP (R00139, EC 2.7.4.6). Catalysed by nucleoside-diphosphate kinase: 139973055, 139975464, 139980233.
Deoxycytidine => Deoxyuridine. Deoxycytidine + H2O <=> Deoxyuridine + Ammonia (R02485, EC 3.5.4.5). Catalysed by cytidine deaminase: 139975705.
Cytidine => CMP. GTP + Cytidine <=> GDP + CMP (R00517, EC 2.7.1.48). Catalysed by uridine kinase: 139963683, 139974033.
Cytidine => CMP. dATP + Cytidine <=> dADP + CMP (R01548). Catalysed by uridine kinase: 139963683, 139974033.
Cytidine => Uridine. Cytidine + H2O <=> Uridine + Ammonia (R01878, EC 3.5.4.5). Catalysed by cytidine deaminase: 139975705.
Cytidine => CMP. dGTP + Cytidine <=> dGDP + CMP (R02091). Catalysed by uridine kinase: 139963683, 139974033.
Cytidine => CMP. dCTP + Cytidine <=> dCDP + CMP (R02371). Catalysed by uridine kinase: 139963683, 139974033.
Cytidine => CMP. dUTP + Cytidine <=> dUDP + CMP (R02372). Catalysed by uridine kinase: 139963683, 139974033.
P1,P4-Bis(5'-uridyl) tetraphosphate => UTP. P1,P4-Bis(5'-uridyl) tetraphosphate + H2O <=> UTP + UMP (R00969, EC 3.6.1.17). Catalysed by bis(5'-nucleosidyl)-tetraphosphatase: 139978250.
Pseudouridine => Pseudouridine 5'-phosphate. ATP + Pseudouridine <=> ADP + Pseudouridine 5'-phosphate (R03315, EC 2.7.1.83). Catalysed by pseudouridylate synthase / pseudouridine kinase: 139984934.

This pathway is Pyrimidine metabolism - Apostichopus japonicus (Japanese sea cucumber).
KEGG pathway ajj00240
Class: Metabolism > Nucleotide metabolism

Modules complete in this genome
Pyrimidine degradation, uracil => beta-alanine, thymine => 3-aminoisobutanoate (M00046)
Pyrimidine ribonucleotide biosynthesis, UMP => UDP/UTP,CDP/CTP (M00052)
Deoxyribonucleotide biosynthesis, ADP/GDP/CDP/UDP => dATP/dGTP/dCTP/dUTP (M00053)
Pyrimidine deoxyribonucleotide biosynthesis, UDP => dTTP (M00938)
